Tetrahydrofolate interconversion in Anopheles maculatus

Class: One-carbon metabolism. Proteins placed by automatic annotation (unreviewed entries).

Other members. Genes: AMAM000564 (A0A182S6D6), AMAM006894 (A0A182SHH5), AMAM013401 (A0A182SU16)
